Pathway: Glutathione metabolism - Microbacterium sediminis
KEGG pathway msed00480
Organism: Microbacterium sediminis (Prokaryotes > Bacteria > Actinomycetota > Microbacterium)
Projected from a reference pathway through KEGG orthologs, so not all of it need apply to this organism.
Class: Metabolism > Metabolism of other amino acids

Reactions
  5-Oxoproline => L-Glutamate. ATP + 5-Oxoproline + 2 H2O <=> ADP + Orthophosphate + L-Glutamate (R00251, EC 3.5.2.9). Catalysed by 5-oxoprolinase (ATP-hydrolysing) subunit A: E3O41_01420.
  Glutathione => Glutathione disulfide. Hydrogen peroxide + 2 Glutathione <=> Glutathione disulfide + 2 H2O (R00274, EC 1.11.1.9). Catalysed by glutathione peroxidase: E3O41_07045.
  Glutathione => Cys-Gly + L-Glutamate. Glutathione + H2O <=> Cys-Gly + L-Glutamate (R00494, EC 3.4.19.13). Catalysed by gamma-glutamyltranspeptidase / glutathione hydrolase: E3O41_02785.
  Cys-Gly => Glycine + L-Cysteine. Cys-Gly + H2O <=> L-Cysteine + Glycine (R00899, EC 3.4.11.1, 3.4.11.2). Catalysed by leucyl aminopeptidase: E3O41_08475; aminopeptidase N: pepN (E3O41_05060), pepN (E3O41_06250).
  Glutathione + L-Amino acid => (5-L-Glutamyl)-L-amino acid + Cys-Gly. Glutathione + L-Amino acid <=> Cys-Gly + (5-L-Glutamyl)-L-amino acid (R01262, EC 2.3.2.2). Catalysed by gamma-glutamyltranspeptidase / glutathione hydrolase: E3O41_02785.
  R-S-Glutathione => R-S-Cysteinylglycine + L-Glutamate. R-S-Glutathione + H2O <=> R-S-Cysteinylglycine + L-Glutamate (R03916, EC 2.3.2.2). Catalysed by gamma-glutamyltranspeptidase / glutathione hydrolase: E3O41_02785.
  R-S-Cysteinylglycine => S-Substituted L-cysteine + Glycine. R-S-Cysteinylglycine + H2O <=> S-Substituted L-cysteine + Glycine (R04951, EC 3.4.11.1, 3.4.11.2). Catalysed by leucyl aminopeptidase: E3O41_08475; aminopeptidase N: pepN.
  NADP+ => NADPH. Isocitrate + NADP+ <=> 2-Oxoglutarate + CO2 + NADPH + H+ (R00267, EC 1.1.1.42). Catalysed by isocitrate dehydrogenase: E3O41_04470.
  NADP+ => NADPH. 6-Phospho-D-gluconate + NADP+ <=> D-Ribulose 5-phosphate + CO2 + NADPH + H+ (R01528, EC 1.1.1.44). Catalysed by 6-phosphogluconate dehydrogenase: gndA (E3O41_04740).
  NADP+ => NADPH. beta-D-Glucose 6-phosphate + NADP+ <=> D-Glucono-1,5-lactone 6-phosphate + NADPH + H+ (R02736, EC 1.1.1.363, 1.1.1.49). Catalysed by glucose-6-phosphate 1-dehydrogenase: E3O41_06080.
